Protein biosynthesis > mRNA quality control > NMD Nonsense-Mediated Decay > eRF1-eRF3 aberrant mRNA detection complex > component eRF1
Erigeron canadensis, MapMan bin assignment (PLAZA 5.0)

Identifier: 17.3.2.1.1
Parent bin: Protein biosynthesis > mRNA quality control > NMD Nonsense-Mediated Decay > eRF1-eRF3 aberrant mRNA detection complex

Genes assigned to this bin (4):
- ECA232G0414
- ECA236G2880
- ECA240G2689
- ECA246G4873
